EMBL GEMs Algoriphagus mannitolivorans DSM 15301: Valine, leucine, and isoleucine metabolism
Organism: Algoriphagus mannitolivorans DSM 15301
19 reactions and 16 genes.
The model file names no subsystems; reactions are grouped by the subsystem or pathway that their identifiers have in BiGG, VMH, KEGG or MetaCyc, so a group may be only a fragment of its pathway.

- H2O + (S)-3-Hydroxyisobutyryl-CoA -> CoA + H+ + 3-Hydroxy-2-methylpropanoate in the cytosol. 3-hydroxyisobutyryl-CoA hydrolase (EC 3.1.2.4), no gene assigned.
- H+ + 2 Pyruvate -> (S)-2-Acetolactate + CO2 in the cytosol. Acetolactate synthase (EC 2.2.1.6), encoded by WP_026951778.1 and WP_026951779.1.
- (R)-2,3-Dihydroxy-3-methylbutanoate + NADP+ <-> (S)-2-Acetolactate + H+ + NADPH in the cytosol. Ketol-acid reductoisomerase (2,3-dihydroxy-3-methylbutanoate) (EC 1.1.1.86), no gene assigned.
- O2 + 2 Isobutyryl-CoA -> 2 H2O + 2 2-Methylprop-2-enoyl-CoA in the cytosol. Acyl CoA dehydrogenase  isobutyryl CoA (EC 1.3.99.2), encoded by WP_026950850.1 or WP_026953115.1.
- (R)-2,3-Dihydroxy-3-methylbutanoate -> 3-Methyl-2-oxobutanoate + H2O in the cytosol. Dihydroxy-acid dehydratase (2,3-dihydroxy-3-methylbutanoate) (EC 4.2.1.9), encoded by WP_026950745.1 or WP_026953225.1 or WP_035468018.1.
- 3-Methyl-2-oxobutanoate + Acetyl-CoA + H2O -> 3-Carboxy-3-hydroxy-4-methylpentanoate + CoA + H+ in the cytosol. 2-isopropylmalate synthase (EC 2.3.3.13), encoded by WP_026951773.1 or WP_026951776.1.
- 2-Isopropylmaleate + H2O <-> 3-Carboxy-3-hydroxy-4-methylpentanoate in the cytosol. 2-isopropylmalate hydratase (EC 4.2.1.33), encoded by WP_026951775.1 or (WP_026951774.1 and WP_026951775.1).
- H2O + NAD+ + L-Valine <-> 3-Methyl-2-oxobutanoate + H+ + NADH + Ammonium in the cytosol. Valine dehydrogenase (EC 1.4.1.23, 1.4.1.9), encoded by WP_026953049.1.
- 2-Oxoglutarate + L-Valine <-> 3-Methyl-2-oxobutanoate + L-Glutamate in the cytosol. Valine transaminase (EC 2.6.1.6), encoded by WP_026951083.1 or WP_026952342.1.
- 2-Oxoglutarate + L-Isoleucine <-> (S)-3-Methyl-2-oxopentanoate + L-Glutamate in the cytosol. Isoleucine transaminase (EC 2.6.1.42), encoded by WP_026951083.1 or WP_026952342.1.
- 2-Oxoglutarate + L-Leucine <-> 4-Methyl-2-oxopentanoate + L-Glutamate in the cytosol. Leucine transaminase (EC 2.6.1.67), encoded by WP_026951083.1 or WP_026952342.1.
- H2O + L-Leucine + NAD+ <-> 4-Methyl-2-oxopentanoate + H+ + NADH + Ammonium in the cytosol. L leucine dehydrogenase (EC 1.4.1.9), encoded by WP_026953049.1.
- 3-Carboxy-2-hydroxy-4-methylpentanoate + NAD+ -> 3-Carboxy-4-methyl-2-oxopentanoate + H+ + NADH in the cytosol. 3-isopropylmalate dehydrogenase (EC 1.1.1.85), encoded by WP_026951772.1.
- 3-Carboxy-4-methyl-2-oxopentanoate + H+ -> 4-Methyl-2-oxopentanoate + CO2 in the cytosol. 2-Oxo-4-methyl-3-carboxypentanoate decarboxylation (EC 1.1.1.85), encoded by WP_026951772.1 (can also be spontaneous).
- 3-Carboxy-2-hydroxy-4-methylpentanoate <-> 2-Isopropylmaleate + H2O in the cytosol. 3-isopropylmalate dehydratase (EC 4.2.1.33), encoded by WP_026951775.1 or (WP_026951774.1 and WP_026951775.1).
- L-Threonine -> 2-Oxobutanoate + Ammonium in the cytosol. L-threonine deaminase (EC 4.3.1.19), encoded by WP_026950551.1.
- 2-Oxobutanoate + H+ + Pyruvate -> (S)-2-Aceto-2-hydroxybutanoate + CO2 in the cytosol. 2-aceto-2-hydroxybutanoate synthase (EC 2.2.1.6), encoded by WP_026951778.1 and WP_026951779.1.
- (S)-2-Aceto-2-hydroxybutanoate + H+ + NADPH <-> (R)-2,3-Dihydroxy-3-methylpentanoate + NADP+ in the cytosol. Ketol-acid reductoisomerase (2-Acetolactate) (EC 1.1.1.86), no gene assigned.
- (R)-2,3-Dihydroxy-3-methylpentanoate -> (S)-3-Methyl-2-oxopentanoate + H2O in the cytosol. Dihydroxy-acid dehydratase (2,3-dihydroxy-3-methylpentanoate) (EC 4.2.1.9), encoded by WP_026950745.1 or WP_026953225.1 or WP_035468018.1.